# Carubv10028300m.g targets

Organism: Capsella rubella
Source: PlantRegMap
Method: promoter scan with the factor's binding motif, no further support

Genes with the motif in their promoter (329):
Carubv10000060m.g, Carubv10000090m.g, Carubv10000092m.g, Carubv10000093m.g, Carubv10000153m.g, Carubv10000219m.g, Carubv10000249m.g, Carubv10000317m.g, Carubv10000335m.g, Carubv10000341m.g, Carubv10000395m.g, Carubv10000405m.g, Carubv10000419m.g, Carubv10000573m.g, Carubv10000674m.g, Carubv10000775m.g, Carubv10000961m.g, Carubv10001009m.g, Carubv10001025m.g, Carubv10001114m.g, Carubv10001149m.g, Carubv10001251m.g, Carubv10001284m.g, Carubv10001357m.g, Carubv10001420m.g,
Carubv10001463m.g, Carubv10001522m.g, Carubv10001547m.g, Carubv10001704m.g, Carubv10001731m.g, Carubv10001840m.g, Carubv10001878m.g, Carubv10001984m.g, Carubv10002112m.g, Carubv10002238m.g, Carubv10002314m.g, Carubv10002315m.g, Carubv10002775m.g, Carubv10002784m.g, Carubv10002900m.g, Carubv10002951m.g, Carubv10002976m.g, Carubv10002990m.g, Carubv10003213m.g, Carubv10003413m.g, Carubv10003443m.g, Carubv10003498m.g, Carubv10003655m.g, Carubv10003690m.g, Carubv10003720m.g,
Carubv10003725m.g, Carubv10003820m.g, Carubv10003880m.g, Carubv10003889m.g, Carubv10004195m.g, Carubv10004245m.g, Carubv10004388m.g, Carubv10004432m.g, Carubv10004462m.g, Carubv10004529m.g, Carubv10004708m.g, Carubv10005072m.g, Carubv10005244m.g, Carubv10005536m.g, Carubv10005543m.g, Carubv10005912m.g, Carubv10005916m.g, Carubv10005981m.g, Carubv10006026m.g, Carubv10006156m.g, Carubv10006180m.g, Carubv10006244m.g, Carubv10006444m.g, Carubv10006446m.g, Carubv10006685m.g,
Carubv10006752m.g, Carubv10007065m.g, Carubv10007224m.g, Carubv10007308m.g, Carubv10007506m.g, Carubv10007564m.g, Carubv10007907m.g, Carubv10007970m.g, Carubv10007976m.g, Carubv10008004m.g, Carubv10008034m.g, Carubv10008197m.g, Carubv10008817m.g, Carubv10008894m.g, Carubv10009169m.g, Carubv10009259m.g, Carubv10009385m.g, Carubv10009558m.g, Carubv10009567m.g, Carubv10009602m.g, Carubv10009615m.g, Carubv10009694m.g, Carubv10009820m.g, Carubv10009827m.g, Carubv10009925m.g,
Carubv10010190m.g, Carubv10010232m.g, Carubv10010290m.g, Carubv10010390m.g, Carubv10010528m.g, Carubv10010535m.g, Carubv10010768m.g, Carubv10011015m.g, Carubv10011053m.g, Carubv10011156m.g, Carubv10011218m.g, Carubv10011256m.g, Carubv10011350m.g, Carubv10011364m.g, Carubv10011394m.g, Carubv10011444m.g, Carubv10011509m.g, Carubv10011560m.g, Carubv10011582m.g, Carubv10011686m.g, Carubv10011915m.g, Carubv10012101m.g, Carubv10012150m.g, Carubv10012250m.g, Carubv10012335m.g,
Carubv10012495m.g, Carubv10012557m.g, Carubv10012638m.g, Carubv10012795m.g, Carubv10012853m.g, Carubv10012997m.g, Carubv10013092m.g, Carubv10013371m.g, Carubv10013413m.g, Carubv10013474m.g, Carubv10013531m.g, Carubv10013574m.g, Carubv10013695m.g, Carubv10013765m.g, Carubv10013794m.g, Carubv10013849m.g, Carubv10013852m.g, Carubv10013988m.g, Carubv10014003m.g, Carubv10014006m.g, Carubv10014015m.g, Carubv10014061m.g, Carubv10014435m.g, Carubv10014437m.g, Carubv10014487m.g,
Carubv10014505m.g, Carubv10014632m.g, Carubv10014675m.g, Carubv10014698m.g, Carubv10014842m.g, Carubv10014860m.g, Carubv10015385m.g, Carubv10015397m.g, Carubv10015401m.g, Carubv10015526m.g, Carubv10015529m.g, Carubv10015578m.g, Carubv10015741m.g, Carubv10015983m.g, Carubv10016141m.g, Carubv10016183m.g, Carubv10016266m.g, Carubv10016334m.g, Carubv10016429m.g, Carubv10016511m.g, Carubv10016514m.g, Carubv10016562m.g, Carubv10016725m.g, Carubv10017107m.g, Carubv10017347m.g,
Carubv10017447m.g, Carubv10017448m.g, Carubv10017476m.g, Carubv10017568m.g, Carubv10017616m.g, Carubv10017944m.g, Carubv10018110m.g, Carubv10018188m.g, Carubv10018241m.g, Carubv10018273m.g, Carubv10018445m.g, Carubv10018551m.g, Carubv10018569m.g, Carubv10018578m.g, Carubv10018621m.g, Carubv10018644m.g, Carubv10018721m.g, Carubv10018734m.g, Carubv10018798m.g, Carubv10018803m.g, Carubv10018951m.g, Carubv10018965m.g, Carubv10018990m.g, Carubv10019013m.g, Carubv10019074m.g,
Carubv10019194m.g, Carubv10019357m.g, Carubv10019441m.g, Carubv10019565m.g, Carubv10019803m.g, Carubv10019976m.g, Carubv10020064m.g, Carubv10020079m.g, Carubv10020124m.g, Carubv10020127m.g, Carubv10020170m.g, Carubv10020358m.g, Carubv10020410m.g, Carubv10020440m.g, Carubv10020456m.g, Carubv10020498m.g, Carubv10020500m.g, Carubv10020554m.g, Carubv10020555m.g, Carubv10020607m.g, Carubv10020647m.g, Carubv10020667m.g, Carubv10020711m.g, Carubv10020876m.g, Carubv10020999m.g,
Carubv10021109m.g, Carubv10021169m.g, Carubv10021170m.g, Carubv10021324m.g, Carubv10021336m.g, Carubv10021398m.g, Carubv10021621m.g, Carubv10021643m.g, Carubv10021654m.g, Carubv10021786m.g, Carubv10021809m.g, Carubv10021881m.g, Carubv10021982m.g, Carubv10022011m.g, Carubv10022054m.g, Carubv10022073m.g, Carubv10022086m.g, Carubv10022112m.g, Carubv10022590m.g, Carubv10022592m.g, Carubv10022651m.g, Carubv10022778m.g, Carubv10022887m.g, Carubv10023055m.g, Carubv10023312m.g,
Carubv10023480m.g, Carubv10023494m.g, Carubv10023535m.g, Carubv10023654m.g, Carubv10023664m.g, Carubv10023778m.g, Carubv10023817m.g, Carubv10023845m.g, Carubv10023858m.g, Carubv10023904m.g, Carubv10023914m.g, Carubv10023955m.g, Carubv10024054m.g, Carubv10024077m.g, Carubv10024092m.g, Carubv10024272m.g, Carubv10024295m.g, Carubv10024426m.g, Carubv10024596m.g, Carubv10024650m.g, Carubv10024672m.g, Carubv10024726m.g, Carubv10024990m.g, Carubv10025033m.g, Carubv10025075m.g,
Carubv10025107m.g, Carubv10025129m.g, Carubv10025174m.g, Carubv10025184m.g, Carubv10025389m.g, Carubv10025405m.g, Carubv10025424m.g, Carubv10025547m.g, Carubv10025570m.g, Carubv10025571m.g, Carubv10025687m.g, Carubv10025738m.g, Carubv10025757m.g, Carubv10025800m.g, Carubv10025820m.g, Carubv10025882m.g, Carubv10026023m.g, Carubv10026032m.g, Carubv10026123m.g, Carubv10026406m.g, Carubv10026407m.g, Carubv10026507m.g, Carubv10026571m.g, Carubv10026617m.g, Carubv10026785m.g,
Carubv10026934m.g, Carubv10027068m.g, Carubv10027160m.g, Carubv10027215m.g, Carubv10027227m.g, Carubv10027338m.g, Carubv10027407m.g, Carubv10027502m.g, Carubv10027673m.g, Carubv10027678m.g, Carubv10027692m.g, Carubv10027695m.g, Carubv10027745m.g, Carubv10027804m.g, Carubv10027816m.g, Carubv10027818m.g, Carubv10027838m.g, Carubv10027863m.g, Carubv10027896m.g, Carubv10027933m.g, Carubv10027937m.g, Carubv10028110m.g, Carubv10028158m.g, Carubv10028243m.g, Carubv10028289m.g,
Carubv10028316m.g, Carubv10028455m.g, Carubv10028460m.g, Carubv10028629m.g
